Organism: Winogradskyella pacifica. Proteins placed by automatic annotation (unreviewed entries).

Other members. Genes: DFQ09_108121 (A0A3D9LNZ6)

Pathway: L-phenylalanine degradation (amino-acid degradation) in Winogradskyella pacifica.
